MapMan bin: Secondary metabolism > phenolics > flavonoid biosynthesis > anthocyanidins > dihydroflavonol 4-reductase
Species: Secale cereale
Database: MapMan bin assignment (PLAZA 5.0)
Identifier: 9.2.2.10.1
Parent bin: Secondary metabolism > phenolics > flavonoid biosynthesis > anthocyanidins

Genes assigned to this bin (1):
- GWHGASIY015311
